Cytokinins 9-N-glucoside biosynthesis

Organism: Lathyrus sativus
Source: Plant Reactome R-LST-1119375; GO: cytokinin biosynthetic process (GO:0009691)

Inferred computationally, by protein orthology, from the curated rice pathway; names of forms and residue numbers follow that pathway's proteins.

Parent pathway: Hormone signaling, transport, and metabolism

Steps (the source gives no order):

1. trans-zeatin+UDP-D-glucose->trans-zeatin-9-N-glucoside+UDP
Inputs: trans-zeatin + UDP-Glc
Outputs: trans-zeatin-9-N-glucoside + UDP
Takes place in: cytosol
Where:
  UDP-Glc = UDP-alpha-D-glucose(2-)
  trans-zeatin-9-N-glucoside = 9-(alpha-D-glucosyl)-trans-zeatin

2. dihydrozeatin+UDP-D-glucose->dihydrozeatin-9-N-glucoside+UDP
Inputs: dihydrozeatin + UDP-Glc
Outputs: dihydrozeatin-9-N-glucoside + UDP
Takes place in: cytosol
Where:
  dihydrozeatin-9-N-glucoside = 9-(alpha-D-glucosyl)dihydrozeatin

3. isopentenyladenine+UDP-D-glucose->isopentenyladenine-9-N-glucoside+UDP
Inputs: isopentenyladenine + UDP-Glc
Outputs: isopentenyladenine-9-N-glucoside + UDP
Takes place in: cytosol
Catalyst: UDP glucosyltransferase, hexosyltransferase activity (EC 2.4.1)
Where:
  isopentenyladenine = N(6)-dimethylallyladenine
  isopentenyladenine-9-N-glucoside = 9-(alpha-D-glucosyl)-N(6)-isopentenyladenine
  UDP glucosyltransferase = any of Homologues of UDP-glucoronosyl and UDP-glucosyl transferase domain containing protein (LOC_OS07G13770.1), gene-LATHSAT_LOCUS9421
  Homologues of UDP-glucoronosyl and UDP-glucosyl transferase domain containing protein (LOC_OS07G13770.1) = any of gene-LATHSAT_LOCUS28081, gene-LATHSAT_LOCUS19668, gene-LATHSAT_LOCUS28079

4. benzyladenine+UDP-D-glucose->benzyladenine-9-N-glucoside+UDP
Inputs: benzyladenine + UDP-Glc
Outputs: benzyladenine-9-N-glucoside + UDP
Takes place in: cytosol
Where:
  benzyladenine = N-benzyladenine
  benzyladenine-9-N-glucoside = N-benzyl-9-(alpha-D-glucosyl)adenine

5. kinetin+UDP-D-glucose->kinetin-9-N-glucoside+UDP
Inputs: kinetin + UDP-Glc
Outputs: kinetin-9-N-glucoside + UDP
Takes place in: cytosol
Where:
  kinetin-9-N-glucoside = 9-(alpha-D-glucosyl)kinetin

6. cis-zeatin+UDP-D-glucose->cis-zeatin-9-N-glucoside+UDP
Inputs: cis-zeatin + UDP-Glc
Outputs: cis-zeatin-9-N-glucoside + UDP
Takes place in: cytosol
Where:
  cis-zeatin-9-N-glucoside = 9-(alpha-D-glucosyl)-cis-zeatin

Members (4): gene-LATHSAT_LOCUS19668, gene-LATHSAT_LOCUS28079, gene-LATHSAT_LOCUS28081, gene-LATHSAT_LOCUS9421